ABC transporters - Cysteiniphilum sp. QT6929
KEGG pathway cys02010
Organism: Cysteiniphilum sp. QT6929 (Prokaryotes > Bacteria > other Gammaproteobacteria > Cysteiniphilum)
The steps and any description are KEGG's general ones. This genome's genes are matched to them by orthology.
Class: Environmental Information Processing > Membrane transport

## Interactions and regulation (reference wiring, genes placed by orthology)
* Key: -> activation, -| inhibition, => induced expression, =| repressed expression, --- binding, -+- dissociation, ..> indirect effect, -/- lost interaction, ... state change.
* Orthophosphate is linked to the complex of pstB + pstA + pstC + pstS (relation type not given)
* Lipoprotein is linked to the complex of lolD + NYP54_05035 [lolC_E_F] (relation type not given)
* Putrescine is linked to the complex of NYP54_09465 [potI] + potA + NYP54_09860 [potF] + NYP54_09470 [potH] (relation type not given)
* Lipopolysaccharide is linked to the complex of lptB + lptG + lptF (relation type not given)
* D-Methionine is linked to the complex of NYP54_10305 [metN] + NYP54_10300 [metI] (relation type not given)
* Oligopeptide is linked to the complex of NYP54_02570 [oppF] + NYP54_02575 [oppD] + NYP54_02580 [oppC] + NYP54_02585 [oppB] + NYP54_02590 [oppA] (relation type not given)
* Phospholipid is linked to the complex of NYP54_00415 [mlaF]/NYP54_01025 [mlaF] + mlaE/NYP54_00420 [mlaE] + NYP54_01010 [mlaC] + mlaD/NYP54_00410 [mlaD] + NYP54_01005 [mlaB] (relation type not given)
* Vitamin B12 is linked to NYP54_00510 [btuF] (relation type not given)
* AI-2/D-Ribose/D-Xylose is linked to the complex of NYP54_00590 [rbsA] + rbsC + rbsB (relation type not given)

## Genes
* NYP54_09860: polyamine ABC transporter substrate-binding protein [K11073]
* NYP54_09465: ABC transporter permease subunit [K11074]
* NYP54_09470: ABC transporter permease subunit [K11075]
* potA (NYP54_09475): polyamine ABC transporter ATP-binding protein [K11076; EC 7.6.2.16]
* NYP54_01010: ABC transporter substrate-binding protein [K07323]
* NYP54_00410: MlaD family protein [K02067]
* mlaD (NYP54_01015): outer membrane lipid asymmetry maintenance protein MlaD [K02067]
* NYP54_00420: ABC transporter permease [K02066]
* mlaE (NYP54_01020): lipid asymmetry maintenance ABC transporter permease subunit MlaE [K02066]
* NYP54_01005: STAS domain-containing protein [K07122]
* NYP54_00415: ATP-binding cassette domain-containing protein [K02065]
* NYP54_01025: ATP-binding cassette domain-containing protein [K02065]
* rbsB (NYP54_00600): ribose ABC transporter substrate-binding protein RbsB [K10439]
* rbsC (NYP54_00595): ribose ABC transporter permease [K10440]
* NYP54_00590: sugar ABC transporter ATP-binding protein [K10441; EC 7.5.2.7]
* pstS (NYP54_01520): phosphate ABC transporter substrate-binding protein PstS [K02040]
* pstC (NYP54_01535): phosphate ABC transporter permease subunit PstC [K02037]
* pstA (NYP54_01530): phosphate ABC transporter permease PstA [K02038]
* pstB (NYP54_01525): phosphate ABC transporter ATP-binding protein PstB [K02036; EC 7.3.2.1]
* NYP54_10300: MetQ/NlpA family ABC transporter substrate-binding protein [K02072]
* NYP54_10305: methionine ABC transporter ATP-binding protein [K02071]
* NYP54_02590: peptide ABC transporter substrate-binding protein [K15580]
* NYP54_02585: ABC transporter permease subunit [K15581]
* NYP54_02580: ABC transporter permease [K15582]
* NYP54_02575: ATP-binding cassette domain-containing protein [K15583]
* NYP54_02570: dipeptide ABC transporter ATP-binding protein [K10823]
* NYP54_00510: ABC transporter substrate-binding protein [K06858]
* NYP54_05035: lipoprotein-releasing ABC transporter permease subunit [K09808]
* lolD (NYP54_05030): lipoprotein-releasing ABC transporter ATP-binding protein LolD [K09810; EC 7.6.2.-]
* lptF (NYP54_11165): LPS export ABC transporter permease LptF [K07091]
* lptG (NYP54_11160): LPS export ABC transporter permease LptG [K11720]
* lptB (NYP54_11065): LPS export ABC transporter ATP-binding protein [K06861; EC 7.5.2.5]
* msbA (NYP54_04375): lipid A export permease/ATP-binding protein MsbA [K11085; EC 7.5.2.6]
* NYP54_11320: type I secretion system permease/ATPase [K11004]
* cydC (NYP54_00220): cysteine/glutathione ABC transporter ATP-binding protein/permease CydC [K16012]
* cydD (NYP54_00215): thiol reductant ABC exporter subunit CydD [K16013]
* NYP54_06720: ATP-binding cassette domain-containing protein [K05685; EC 7.6.2.-]
